Isoprenoid biosynthesis in Klebsiella variicola 342

Genome GCF_000019565.1 (Gammaproteobacteria); 13 of 18 orthologous groups present.

- GlpA, Glycerol-3-phosphate dehydrogenase (COG0578; EC 1.1.5.3): KPK_RS01590 (WP_008806993.1, 502 aa), KPK_RS07255 (WP_008803969.1, 540 aa)
  a quinone + sn-glycerol 3-phosphate = dihydroxyacetone phosphate + a quinol
- GpsA, Glycerol-3-phosphate dehydrogenase (COG0240; EC 1.1.1.94): KPK_RS00705 (WP_012540316.1, 339 aa)
  (1) sn-glycerol 3-phosphate + NAD(+) = dihydroxyacetone phosphate + NADH + H(+). (2) sn-glycerol 3-phosphate + NADP(+) = dihydroxyacetone phosphate + NADPH + H(+)
- DAK1, Dihydroxyacetone kinase (COG2376; EC 2.7.1.29;EC 2.7.1.121): KPK_RS03000 (WP_012540514.1, 549 aa), KPK_RS03010 (WP_008806558.1, 210 aa), KPK_RS03015 (WP_012540516.1, 356 aa)
  dihydroxyacetone + ATP = dihydroxyacetone phosphate + ADP + H(+); dihydroxyacetone + phosphoenolpyruvate = dihydroxyacetone phosphate + pyruvate
- GldA, Glycerol dehydrogenase (COG0371; EC 1.1.1.6): KPK_RS03020 (WP_008806556.1, 365 aa), KPK_RS08810 (WP_008804196.1, 361 aa), KPK_RS18760 (WP_012542481.1, 362 aa), KPK_RS25835 (WP_012543263.1, 367 aa)
  glycerol + NAD(+) = dihydroxyacetone + NADH + H(+)
- Idi, Isopentenyldiphosphate isomerase (COG1443; EC 5.3.3.2): KPK_RS03775 (WP_012540596.1, 184 aa), KPK_RS07050 (WP_012540981.1, 181 aa)
  isopentenyl diphosphate = dimethylallyl diphosphate
- LldD, Isopentenyl-diphosphate delta-isomerase (COG1304; EC 5.3.3.2): KPK_RS00720 (WP_008806858.1, 394 aa), KPK_RS10435 (WP_012541390.1, 394 aa)
  isopentenyl diphosphate = dimethylallyl diphosphate
- Dxr, 1-deoxy-D-xylulose 5-phosphate reductoisomerase (COG0743; EC 1.1.1.267): KPK_RS21565 (WP_012542809.1, 400 aa)
  2-C-methyl-D-erythritol 4-phosphate + NADP(+) = 1-deoxy-D-xylulose 5-phosphate + NADPH + H(+)
- IspA, Geranylgeranyl pyrophosphate synthase (COG0142; EC 2.5.1.10): KPK_RS02565 (WP_008806643.1, 323 aa), KPK_RS20445 (WP_008805381.1, 299 aa)
  isopentenyl diphosphate + (2E)-geranyl diphosphate = (2E,6E)-farnesyl diphosphate + diphosphate
- IspD, 2-C-methyl-D-erythritol 4-phosphate cytidylyltransferase (COG1211; EC 2.7.7.60): KPK_RS04900 (WP_008806223.1, 236 aa)
  2-C-methyl-D-erythritol 4-phosphate + CTP + H(+) = 4-CDP-2-C-methyl-D-erythritol + diphosphate
- IspE, 4-diphosphocytidyl-2-C-methyl-D-erythritol 2-phosphate synthase (COG1947; EC 2.7.1.148): KPK_RS09920 (WP_012541338.1, 282 aa)
  4-CDP-2-C-methyl-D-erythritol + ATP = 4-CDP-2-C-methyl-D-erythritol 2-phosphate + ADP + H(+)
- IspF, 2-C-methyl-D-erythritol 2,4-cyclodiphosphate synthase (COG0245; EC 4.6.1.12): KPK_RS04905 (WP_008806222.1, 159 aa)
  4-CDP-2-C-methyl-D-erythritol 2-phosphate = 2-C-methyl-D-erythritol 2,4-cyclic diphosphate + CMP
- IspG, 4-hydroxy-3-methylbut-2-enyl diphosphate synthase IspG/GcpE (COG0821; EC 1.17.7.1;EC 1.17.7.3): KPK_RS06170 (WP_008803805.1, 373 aa)
  (2E)-4-hydroxy-3-methylbut-2-enyl diphosphate + 2 oxidized [2Fe-2S]-[ferredoxin] + H2O = 2-C-methyl-D-erythritol 2,4-cyclic diphosphate + 2 reduced [2Fe-2S]-[ferredoxin] + H(+); (2E)-4-hydroxy-3-methylbut-2-enyl diphosphate + oxidized [flavodoxin] + H2O + 2 H(+) = 2-C-methyl-D-erythritol 2,4-cyclic diphosphate + reduced [flavodoxin]
- IspH, 4-Hydroxy-3-methylbut-2-enyl diphosphate reductase IspH (COG0761; EC 1.17.7.4): KPK_RS22440 (WP_002887979.1, 316 aa)
  (1) isopentenyl diphosphate + 2 oxidized [2Fe-2S]-[ferredoxin] + H2O = (2E)-4-hydroxy-3-methylbut-2-enyl diphosphate + 2 reduced [2Fe-2S]-[ferredoxin] + 2 H(+). (2) dimethylallyl diphosphate + 2 oxidized [2Fe-2S]-[ferredoxin] + H2O = (2E)-4-hydroxy-3-methylbut-2-enyl diphosphate + 2 reduced [2Fe-2S]-[ferredoxin] + 2 H(+)
Not found in this genome: PksG (COG3425), HMG1 (COG1257), ERG12 (COG1577), ERG8 (COG3890), MVD1 (COG3407)
